A KEGG organism pathway
Organism: Rhopilema esculentum (Eukaryotes > Animals > other Eumetazoa > Cnidarians)
Projected from a reference pathway through KEGG orthologs, so not all of it need apply to this organism.
Only part of this genome's gene assignments is listed here.

[Reaction sequence 1]
Step 1: L-Ornithine <=> L-Glutamate 5-semialdehyde. L-Ornithine + 2-Oxoglutarate <=> L-Glutamate 5-semialdehyde + L-Glutamate (R00667, EC 2.6.1.13). Catalysed by ornithine--oxo-acid transaminase: 135696037.
Step 2: L-Glutamate 5-semialdehyde <=> (S)-1-Pyrroline-5-carboxylate. L-Glutamate 5-semialdehyde <=> (S)-1-Pyrroline-5-carboxylate + H2O (R03314). Non-enzymatic.
Step 3: (S)-1-Pyrroline-5-carboxylate <=> L-Proline. L-Proline + NAD+ <=> (S)-1-Pyrroline-5-carboxylate + NADH + H+ (R01248, EC 1.5.1.2). Catalysed by pyrroline-5-carboxylate reductase: 135685433, 135686130, 135686314. Alternatively: L-Proline + NADP+ <=> (S)-1-Pyrroline-5-carboxylate + NADPH + H+ (R01251, EC 1.5.1.2). Catalysed by pyrroline-5-carboxylate reductase: 135685433, 135686130, 135686314.
Step 4: L-Proline => (S)-1-Pyrroline-5-carboxylate. L-Proline + Quinone <=> (S)-1-Pyrroline-5-carboxylate + Hydroquinone (R01253, EC 1.5.5.2). Catalysed by proline dehydrogenase: 135683276.

[Reaction sequence 2]
Step 1: L-Arginine <=> Guanidinoacetate. L-Arginine + Glycine <=> L-Ornithine + Guanidinoacetate (R00565, EC 2.1.4.1). Catalysed by glycine amidinotransferase: 135686936, 135686937.
Step 2: Guanidinoacetate => Creatine. S-Adenosyl-L-methionine + Guanidinoacetate <=> S-Adenosyl-L-homocysteine + Creatine (R01883, EC 2.1.1.2). Catalysed by guanidinoacetate N-methyltransferase: 135685969.
Step 3: Creatine => Phosphocreatine. ATP + Creatine <=> ADP + Phosphocreatine (R01881, EC 2.7.3.2). Catalysed by creatine kinase: 135681382, 135683967, 135688832, 135689974.
Step 4: Phosphocreatine => Creatinine. Phosphocreatine <=> Creatinine + Orthophosphate (R07420). Non-enzymatic.

[Reaction sequence 3]
Step 1: L-Glutamate => L-Glutamyl 5-phosphate. ATP + L-Glutamate <=> ADP + L-Glutamyl 5-phosphate (R00239, EC 2.7.2.11). Catalysed by delta-1-pyrroline-5-carboxylate synthetase: 135696074.
Step 2: L-Glutamyl 5-phosphate => L-Glutamate 5-semialdehyde. L-Glutamate 5-semialdehyde + Orthophosphate + NADP+ <=> L-Glutamyl 5-phosphate + NADPH + H+ (R03313, EC 1.2.1.41). Catalysed by delta-1-pyrroline-5-carboxylate synthetase: 135696074.
Step 3: L-Glutamate 5-semialdehyde <=> (S)-1-Pyrroline-5-carboxylate. L-Glutamate 5-semialdehyde <=> (S)-1-Pyrroline-5-carboxylate + H2O (R03314). Non-enzymatic.
Step 4: (S)-1-Pyrroline-5-carboxylate <=> L-Proline. Reaction R01251 (135685433, 135686130, 135686314), as in step 3 of reaction sequence 1.

[Reaction sequence 4 (genes listed for only part of it)]
Step 1: Putrescine => N-Acetylputrescine. Reaction R01156.
Step 2: N-Acetylputrescine => N4-Acetylaminobutanal. N-Acetylputrescine + H2O + Oxygen <=> N4-Acetylaminobutanal + Ammonia + Hydrogen peroxide (R04025, EC 1.4.3.4). Catalysed by monoamine oxidase: 135682505.
Step 3: N4-Acetylaminobutanal => 4-Acetamidobutanoate. N4-Acetylaminobutanal + NAD+ + H2O <=> 4-Acetamidobutanoate + NADH + H+ (R05050, EC 1.2.1.3). Catalysed by aldehyde dehydrogenase (NAD+): 135682462, 135683894, 135683895, 135687782, 135687824; aldehyde dehydrogenase family 9 member A1: 135693315; aldehyde dehydrogenase family 7 member A1: 135687624.
Step 4: 4-Acetamidobutanoate => 4-Aminobutanoate. Reaction R01987.

[Reaction sequence 5 (genes listed for only part of it)]
Step 1: L-Arginine => Agmatine. Reaction R00566.
Step 2: Agmatine => Putrescine. Reaction R01157.
Step 3: New starting compound: S-Adenosyl-L-methionine => S-Adenosylmethioninamine. S-Adenosyl-L-methionine + H+ <=> S-Adenosylmethioninamine + CO2 (R00178, EC 4.1.1.50). Catalysed by S-adenosylmethionine decarboxylase: 135685231.
Step 4: S-Adenosylmethioninamine + Putrescine => Spermidine. S-Adenosylmethioninamine + Putrescine <=> 5'-Methylthioadenosine + Spermidine (R01920, EC 2.5.1.16). Catalysed by spermidine synthase: 135687980, 135688045.

[Further reactions]
* L-Glutamate 5-semialdehyde => L-Glutamate. L-Glutamate 5-semialdehyde + NADP+ + H2O <=> L-Glutamate + NADPH + H+ (R13148, EC 1.2.1.88). Catalysed by 1-pyrroline-5-carboxylate dehydrogenase: 135687977.
* L-Ornithine => Putrescine. L-Ornithine <=> Putrescine + CO2 (R00670, EC 4.1.1.17). Catalysed by ornithine decarboxylase: 135687772, 135688714, 135688715, 135689073, 135689823.
* L-Arginine => N(omega)-Hydroxyarginine. L-Arginine + Oxygen + NADPH + H+ <=> N(omega)-Hydroxyarginine + NADP+ + H2O (R00558, EC 1.14.13.39). Catalysed by nitric-oxide synthase, brain: 135683007; nitric-oxide synthase, inducible: 135683698.
* N(omega)-Hydroxyarginine => Nitric oxide. NADPH + 2 N(omega)-Hydroxyarginine + 2 Oxygen + H+ <=> NADP+ + 2 Nitric oxide + 2 L-Citrulline + 2 H2O (R00111, EC 1.14.13.39). Catalysed by nitric-oxide synthase, brain: 135683007; nitric-oxide synthase, inducible: 135683698.
* 4-Guanidinobutanoate <=> 4-Aminobutanoate. 4-Guanidinobutanoate + H2O <=> 4-Aminobutanoate + Urea (R01990, EC 3.5.3.7). Catalysed by taurocyamine/4-guanidinobutanoate/3-guanidinopropanoate hydrolase: 135683053, 135683426.
* 4-Aminobutanoate => 4-Guanidinobutanoate. L-Arginine + 4-Aminobutanoate <=> L-Ornithine + 4-Guanidinobutanoate (R01989, EC 2.1.4.1). Catalysed by glycine amidinotransferase: 135686936, 135686937.
* 4-Aminobutanoate => Homocarnosine. Homocarnosine + H2O <=> 4-Aminobutanoate + L-Histidine (R01992, EC 3.4.13.18). Catalysed by cytosolic nonspecific dipeptidase: 135695421.
* Putrescine => 4-Aminobutyraldehyde. Putrescine + Oxygen + H2O <=> 4-Aminobutyraldehyde + Ammonia + Hydrogen peroxide (R01151, EC 1.4.3.22). Catalysed by diamine oxidase: 135692230, 135693617, 135693686.
* 4-Aminobutyraldehyde => 4-Aminobutanoate. 4-Aminobutyraldehyde + NADP+ + H2O <=> 4-Aminobutanoate + NADPH + H+ (R01986, EC 1.2.1.3). Catalysed by aldehyde dehydrogenase (NAD+): 135682462, 135683894, 135683895, 135687782, 135687824; aldehyde dehydrogenase family 9 member A1: 135693315; aldehyde dehydrogenase family 7 member A1: 135687624.
* 4-Aminobutyraldehyde => 4-Aminobutanoate. 4-Aminobutyraldehyde + NAD+ + H2O <=> 4-Aminobutanoate + NADH + H+ (R02549, EC 1.2.1.3). Catalysed by aldehyde dehydrogenase (NAD+): 135682462, 135683894, 135683895, 135687782, 135687824; aldehyde dehydrogenase family 9 member A1: 135693315; aldehyde dehydrogenase family 7 member A1: 135687624.
* Putrescine => N-Acetylputrescine. Acetyl-CoA + Putrescine <=> CoA + N-Acetylputrescine (R01154, EC 2.3.1.57). Catalysed by diamine N-acetyltransferase: 135694192.
* Spermidine => 4-Aminobutyraldehyde. Spermidine + Oxygen + H2O <=> 1,3-Diaminopropane + 4-Aminobutyraldehyde + Hydrogen peroxide (R01914, EC 1.5.3.14). Catalysed by polyamine oxidase: 135686551, 135690803.
* Spermine => Spermidine. Spermine + Oxygen + H2O <=> Spermidine + 3-Aminopropanal + Hydrogen peroxide (R09076, EC 1.5.3.16). Catalysed by polyamine oxidase: 135686551, 135690803.
* L-Glutamate 5-semialdehyde => L-Glutamate. L-Glutamate 5-semialdehyde + NAD+ + H2O <=> L-Glutamate + NADH + H+ (R00245, EC 1.2.1.88). Catalysed by 1-pyrroline-5-carboxylate dehydrogenase: 135687977.
* (S)-1-Pyrroline-5-carboxylate => L-Glutamate. (S)-1-Pyrroline-5-carboxylate + NAD+ + 2 H2O <=> L-Glutamate + NADH + H+ (R00707, EC 1.2.1.88). Catalysed by 1-pyrroline-5-carboxylate dehydrogenase: 135687977.
* L-Proline => Hydroxyproline. L-Proline + 2-Oxoglutarate + Oxygen <=> Hydroxyproline + Succinate + CO2 (R01252, EC 1.14.11.2). Catalysed by prolyl 4-hydroxylase: 135681147, 135681902, 135688021, 135689453, 135689568, 135689569.
* Hydroxyproline => L-1-Pyrroline-3-hydroxy-5-carboxylate. Hydroxyproline + Quinone <=> L-1-Pyrroline-3-hydroxy-5-carboxylate + Hydroquinone (R03295, EC 1.5.5.3). Catalysed by hydroxyproline dehydrogenase: 135683123.
* L-1-Pyrroline-3-hydroxy-5-carboxylate => Hydroxyproline. Hydroxyproline + NAD+ <=> L-1-Pyrroline-3-hydroxy-5-carboxylate + NADH + H+ (R03291, EC 1.5.1.2). Catalysed by pyrroline-5-carboxylate reductase: 135685433, 135686130, 135686314.
* L-1-Pyrroline-3-hydroxy-5-carboxylate => Hydroxyproline. Hydroxyproline + NADP+ <=> L-1-Pyrroline-3-hydroxy-5-carboxylate + NADPH + H+ (R03293, EC 1.5.1.2). Catalysed by pyrroline-5-carboxylate reductase: 135685433, 135686130, 135686314.
* L-4-Hydroxyglutamate semialdehyde => L-erythro-4-Hydroxyglutamate. L-erythro-4-Hydroxyglutamate + NADH + H+ <=> L-4-Hydroxyglutamate semialdehyde + NAD+ + H2O (R05051, EC 1.2.1.88). Catalysed by 1-pyrroline-5-carboxylate dehydrogenase: 135687977.
* L-erythro-4-Hydroxyglutamate => (4R)-4-Hydroxy-2-oxoglutarate. L-erythro-4-Hydroxyglutamate + 2-Oxoglutarate <=> (4R)-4-Hydroxy-2-oxoglutarate + L-Glutamate (R05052, EC 2.6.1.1). Catalysed by aspartate aminotransferase, cytoplasmic: 135696038, 135696039; aspartate aminotransferase, mitochondrial: 135690713.
* (4R)-4-Hydroxy-2-oxoglutarate => Glyoxylate + Pyruvate. (4R)-4-Hydroxy-2-oxoglutarate <=> Pyruvate + Glyoxylate (R00471, EC 4.1.3.16). Catalysed by 4-hydroxy-2-oxoglutarate aldolase: 135695854.
* L-1-Pyrroline-3-hydroxy-5-carboxylate => L-erythro-4-Hydroxyglutamate. L-1-Pyrroline-3-hydroxy-5-carboxylate + NAD+ + 2 H2O <=> L-erythro-4-Hydroxyglutamate + NADH + H+ (R04444, EC 1.2.1.88). Catalysed by 1-pyrroline-5-carboxylate dehydrogenase: 135687977.
* L-1-Pyrroline-3-hydroxy-5-carboxylate => L-erythro-4-Hydroxyglutamate. L-1-Pyrroline-3-hydroxy-5-carboxylate + NADP+ + 2 H2O <=> L-erythro-4-Hydroxyglutamate + NADPH + H+ (R04445, EC 1.2.1.88). Catalysed by 1-pyrroline-5-carboxylate dehydrogenase: 135687977.
* D-Proline => 1-Pyrroline-2-carboxylate. D-Proline + Oxygen <=> 1-Pyrroline-2-carboxylate + Hydrogen peroxide (R02894, EC 1.4.3.3). Catalysed by D-amino-acid oxidase: 135683803.
* Peptide => L-Proline. Peptide + H2O <=> L-Proline + Peptide (R00135, EC 3.4.11.5). Catalysed by cytosol aminopeptidase: 135695272.
* trans-3-Hydroxy-L-proline => 1-Pyrroline-2-carboxylate. trans-3-Hydroxy-L-proline <=> 1-Pyrroline-2-carboxylate + H2O (R04374, EC 4.2.1.77). Catalysed by trans-L-3-hydroxyproline dehydratase: 135684891.

This pathway is Arginine and proline metabolism - Rhopilema esculentum.
KEGG pathway res00330
Class: Metabolism > Amino acid metabolism

[Modules complete in this genome]
* GABA biosynthesis, eukaryotes, putrescine => GABA (M00135)
* Creatine pathway (M00047)
* Proline biosynthesis, glutamate => proline (M00015)
* Proline degradation, proline => glutamate (M00970)
* Proline metabolism (M00972)
